Organism: Catellatospora methionotrophica. Proteins placed by automatic annotation (unreviewed entries).

Sub-pathway: 2-hydroxy-3-oxobutyl phosphate from D-ribulose 5-phosphate
Step 1 of 1: 3,4-dihydroxy-2-butanone-4-phosphate synthase (EC 4.1.99.12); GTP cyclohydrolase II (EC 3.5.4.25). Genes: ribA_3 (Cme02nite_56980, A0A8J3PJF2)
  D-ribulose 5-phosphate = (2S)-2-hydroxy-3-oxobutyl phosphate + formate + H(+) [RHEA:18457]
  GTP + 4 H2O = 2,5-diamino-6-hydroxy-4-(5-phosphoribosylamino)-pyrimidine + formate + 2 phosphate + 3 H(+) [RHEA:23704]

Sub-pathway: 5-amino-6-(D-ribitylamino)uracil from GTP
Step 1 of 4: GTP cyclohydrolase II (EC 3.5.4.25). Genes: ribA_1 (Cme02nite_14710, A0A8J3L7N6), ribA_2 (Cme02nite_20150, A0A8J3PEU2)
  GTP + 4 H2O = 2,5-diamino-6-hydroxy-4-(5-phosphoribosylamino)-pyrimidine + formate + 2 phosphate + 3 H(+) [RHEA:23704]
Step 2 of 4: diaminohydroxyphosphoribosylaminopyrimidine deaminase (EC 3.5.4.26); 5-amino-6-(5-phosphoribosylamino)uracil reductase (EC 1.1.1.193). Genes: Cme02nite_57000 (A0A8J3LFJ5)
  2,5-diamino-6-hydroxy-4-(5-phosphoribosylamino)-pyrimidine + H2O + H(+) = 5-amino-6-(5-phospho-D-ribosylamino)uracil + NH4(+) [RHEA:21868]
  5-amino-6-(5-phospho-D-ribitylamino)uracil + NADP(+) = 5-amino-6-(5-phospho-D-ribosylamino)uracil + NADPH + H(+) [RHEA:17845]

Sub-pathway: riboflavin from 2-hydroxy-3-oxobutyl phosphate and 5-amino-6-(D-ribitylamino)uracil
Step 1 of 2: 6,7-dimethyl-8-ribityllumazine synthase (EC 2.5.1.78). Genes: ribH (Cme02nite_56970, A0A8J3LMN5)
  (2S)-2-hydroxy-3-oxobutyl phosphate + 5-amino-6-(D-ribitylamino)uracil = 6,7-dimethyl-8-(1-D-ribityl)lumazine + phosphate + 2 H2O + H(+) [RHEA:26152]

Pathway: riboflavin biosynthesis (cofactor biosynthesis) in Catellatospora methionotrophica.
